Do016075.1 targets
Dichanthelium oligosanthes, PlantRegMap

Method: promoter motif matches that lie in conserved elements or pass the FunTFBS conservation filter

Targets with a functional binding site (FunTFBS) (32):
Do000238.1, Do001056.1, Do001162.1, Do001682.1, Do001797.1, Do002822.1, Do003466.1, Do004234.1, Do004628.1, Do005439.1, Do005749.1, Do005752.1, Do007020.1, Do007136.1, Do007883.1, Do008156.1, Do008206.1, Do008873.1, Do014342.1, Do014402.1, Do014965.1, Do015566.1, Do015781.1, Do016557.1, Do016803.1,
Do019676.1, Do020283.1, Do020534.1, Do020792.1, Do025386.1, Do027339.1, Do028503.1

Targets with a motif in a conserved element (43):
Do007688.1, Do004700.1, Do002597.1, Do003747.1, Do028235.1, Do026917.1, Do006708.1, Do009559.1, Do023039.1, Do019159.1, Do002757.1, Do001392.1, Do016324.1, Do025568.1, Do023144.1, Do022437.1, Do013103.1, Do000441.1, Do005480.1, Do019350.1, Do003371.1, Do005361.1, Do027917.1, Do017232.1, Do010878.1,
Do000919.1, Do000144.1, Do003509.1, Do001075.1, Do021520.1, Do013693.1, Do028135.1, Do015572.1, Do022336.1, Do021826.1, Do002774.1, Do019702.1, Do009460.1, Do002998.1, Do021491.1, Do014988.1, Do016421.1, Do022503.1
